Organism: Olea europaea
Source: MapMan bin assignment (PLAZA 5.0)

Genes assigned to this bin (5):
Oeu008174.1, Oeu023134.1, Oeu007587.1, Oeu020120.2, Oeu026947.1

MapMan bin: Lipid metabolism > lipid trafficking > fatty acid export protein (FAX)
Identifier: 5.8.3
Parent bin: Lipid metabolism > lipid trafficking
